Pathway: Lysine degradation - Fusarium venenatum
KEGG pathway fvn00310
Organism: Fusarium venenatum (Eukaryotes > Fungi > Ascomycetes > Sordariomycetes)
Genes are placed on KEGG's reference pathway by orthology. The organism may not use every step.
Class: Metabolism > Amino acid metabolism

Reactions
5-Oxopentanoate <=> Glutarate. 5-Oxopentanoate + NAD+ + H2O <=> Glutarate + NADH + H+ (R02401, EC 1.2.1.20). Catalysed by succinate-semialdehyde dehydrogenase / glutarate-semialdehyde dehydrogenase: FVRRES_01071, FVRRES_07260, FVRRES_11489.
Glutaryl-CoA => Crotonoyl-CoA. Glutaryl-CoA + Electron-transferring flavoprotein <=> Crotonoyl-CoA + Reduced electron-transferring flavoprotein + CO2 (R02488, EC 1.3.8.6). Catalysed by glutaryl-CoA dehydrogenase: FVRRES_04448, FVRRES_10167.
Crotonoyl-CoA => (S)-3-Hydroxybutanoyl-CoA. (S)-3-Hydroxybutanoyl-CoA <=> Crotonoyl-CoA + H2O (R03026, EC 4.2.1.17). Catalysed by enoyl-CoA hydratase: FVRRES_06180, FVRRES_10777.
(S)-3-Hydroxybutanoyl-CoA <=> Acetoacetyl-CoA. (S)-3-Hydroxybutanoyl-CoA + NAD+ <=> Acetoacetyl-CoA + NADH + H+ (R01975, EC 1.1.1.35). Catalysed by 3-hydroxyacyl-CoA dehydrogenase: FVRRES_00084.
Acetoacetyl-CoA => Acetyl-CoA. 2 Acetyl-CoA <=> CoA + Acetoacetyl-CoA (R00238, EC 2.3.1.9). Catalysed by acetyl-CoA C-acetyltransferase: FVRRES_09208, FVRRES_13446.
[Dihydrolipoyllysine-residue succinyltransferase] S-glutaryldihydrolipoyllysine => Glutaryl-CoA. Glutaryl-CoA + Enzyme N6-(dihydrolipoyl)lysine <=> CoA + [Dihydrolipoyllysine-residue succinyltransferase] S-glutaryldihydrolipoyllysine (R02571, EC 2.3.1.61). Catalysed by 2-oxoglutarate dehydrogenase E2 component (dihydrolipoamide succinyltransferase): FVRRES_10330, FVRRES_12831.
Enzyme N6-(dihydrolipoyl)lysine => Enzyme N6-(lipoyl)lysine. Enzyme N6-(dihydrolipoyl)lysine + NAD+ <=> Enzyme N6-(lipoyl)lysine + NADH + H+ (R07618, EC 1.8.1.4). Catalysed by dihydrolipoyl dehydrogenase: FVRRES_12853.
L-Lysine => N6-(L-1,3-Dicarboxypropyl)-L-lysine. N6-(L-1,3-Dicarboxypropyl)-L-lysine + NAD+ + H2O <=> L-Lysine + 2-Oxoglutarate + NADH + H+ (R00715, EC 1.5.1.7). Catalysed by saccharopine dehydrogenase (NAD+, L-lysine forming): FVRRES_10306.
N6-(L-1,3-Dicarboxypropyl)-L-lysine <=> L-2-Aminoadipate 6-semialdehyde. N6-(L-1,3-Dicarboxypropyl)-L-lysine + NADP+ + H2O <=> L-Glutamate + L-2-Aminoadipate 6-semialdehyde + NADPH + H+ (R02315, EC 1.5.1.10). Catalysed by saccharopine dehydrogenase (NADP+, L-glutamate forming): FVRRES_00498.
L-Pipecolate => (S)-2,3,4,5-Tetrahydropyridine-2-carboxylate. L-Pipecolate + Oxygen <=> (S)-2,3,4,5-Tetrahydropyridine-2-carboxylate + Hydrogen peroxide (R02204, EC 1.5.3.7). Catalysed by sarcosine oxidase / L-pipecolate oxidase: FVRRES_05027, FVRRES_05780, FVRRES_05985, FVRRES_06077, FVRRES_06109, FVRRES_06866, FVRRES_08515, FVRRES_11208, FVRRES_12727.
Protein lysine => Protein N6-methyl-L-lysine. Protein lysine + S-Adenosyl-L-methionine <=> Protein N6-methyl-L-lysine + S-Adenosyl-L-homocysteine (R03875, EC 2.1.1.354, 2.1.1.355, 2.1.1.359, 2.1.1.360). Catalysed by [histone H3]-lysine4 N-trimethyltransferase ASH1L: FVRRES_05596; [histone H3]-lysine9 N-trimethyltransferase SUV39H: FVRRES_03236; [histone H3]-lysine4 N-trimethyltransferase SETD1: FVRRES_12271; [histone H3]-lysine79 N-trimethyltransferase: FVRRES_02988; [histone H3]-lysine36 N-trimethyltransferase: FVRRES_08542.
Protein N6-methyl-L-lysine => Protein N6,N6-dimethyl-L-lysine. S-Adenosyl-L-methionine + Protein N6-methyl-L-lysine <=> S-Adenosyl-L-homocysteine + Protein N6,N6-dimethyl-L-lysine (R04866, EC 2.1.1.354, 2.1.1.355, 2.1.1.359, 2.1.1.360, 2.1.1.362). Catalysed by [histone H3]-lysine4 N-trimethyltransferase ASH1L: FVRRES_05596; [histone H3]-lysine9 N-trimethyltransferase SUV39H: FVRRES_03236; [histone H3]-lysine4 N-trimethyltransferase SETD1: FVRRES_12271; [histone H3]-lysine79 N-trimethyltransferase: FVRRES_02988; [histone H4]-N-methyl-L-lysine20 N-methyltransferase: FVRRES_11215; [histone H3]-lysine36 N-trimethyltransferase: FVRRES_08542.
Protein N6,N6-dimethyl-L-lysine => Protein N6,N6,N6-trimethyl-L-lysine. S-Adenosyl-L-methionine + Protein N6,N6-dimethyl-L-lysine <=> S-Adenosyl-L-homocysteine + Protein N6,N6,N6-trimethyl-L-lysine (R04867, EC 2.1.1.354, 2.1.1.355, 2.1.1.359, 2.1.1.360). Catalysed by [histone H3]-lysine4 N-trimethyltransferase ASH1L: FVRRES_05596; [histone H3]-lysine9 N-trimethyltransferase SUV39H: FVRRES_03236; [histone H3]-lysine4 N-trimethyltransferase SETD1: FVRRES_12271; [histone H3]-lysine79 N-trimethyltransferase: FVRRES_02988; [histone H3]-lysine36 N-trimethyltransferase: FVRRES_08542.
N6,N6,N6-Trimethyl-L-lysine => (3S)-3-Hydroxy-N6,N6,N6-trimethyl-L-lysine. N6,N6,N6-Trimethyl-L-lysine + 2-Oxoglutarate + Oxygen <=> (3S)-3-Hydroxy-N6,N6,N6-trimethyl-L-lysine + Succinate + CO2 (R03451, EC 1.14.11.8). Catalysed by trimethyllysine dioxygenase: FVRRES_09700.
4-Trimethylammoniobutanal => 4-Trimethylammoniobutanoate. 4-Trimethylammoniobutanal + NAD+ + H2O <=> 4-Trimethylammoniobutanoate + NADH + H+ (R03283, EC 1.2.1.3). Catalysed by aldehyde dehydrogenase (NAD+): FVRRES_00246, FVRRES_01236, FVRRES_02546, FVRRES_02674, FVRRES_02701, FVRRES_02797, FVRRES_07258, FVRRES_09395, FVRRES_10385.
